Regulon: Spipo4G0115700 targets
Species: Spirodela polyrhiza
Database: PlantRegMap
Method: promoter scan with the factor's binding motif, no further support

Genes with the motif in their promoter (82):
Spipo3G0044500, Spipo1G0002900, Spipo16G0038400, Spipo7G0029000, Spipo29G0018400, Spipo10G0017700, Spipo7G0059600, Spipo0G0152000, Spipo11G0020700, Spipo2G0047200, Spipo24G0000400, Spipo12G0045700, Spipo13G0024900, Spipo13G0030600, Spipo12G0054400, Spipo0G0164800, Spipo8G0011100, Spipo19G0013300, Spipo29G0021600, Spipo16G0032300, Spipo16G0004700, Spipo21G0002700, Spipo0G0107100, Spipo16G0017800, Spipo2G0007000,
Spipo14G0006900, Spipo24G0009500, Spipo2G0008600, Spipo18G0004200, Spipo15G0028500, Spipo4G0106300, Spipo22G0005100, Spipo15G0025000, Spipo1G0101200, Spipo8G0019100, Spipo0G0175000, Spipo15G0016700, Spipo2G0073200, Spipo11G0055600, Spipo6G0033500, Spipo23G0015500, Spipo4G0014300, Spipo27G0019200, Spipo13G0012600, Spipo12G0011200, Spipo16G0024100, Spipo0G0068800, Spipo9G0056900, Spipo3G0038000, Spipo12G0035300,
Spipo6G0023300, Spipo20G0016400, Spipo29G0018300, Spipo17G0029600, Spipo29G0009600, Spipo7G0007900, Spipo12G0045600, Spipo7G0021800, Spipo18G0005900, Spipo23G0014900, Spipo24G0017500, Spipo18G0001800, Spipo0G0160600, Spipo14G0011500, Spipo1G0121200, Spipo1G0000500, Spipo7G0061300, Spipo3G0041300, Spipo2G0045900, Spipo1G0081500, Spipo10G0029800, Spipo14G0024600, Spipo24G0001500, Spipo16G0048800, Spipo7G0001900,
Spipo0G0069700, Spipo26G0016000, Spipo6G0005300, Spipo6G0005400, Spipo0G0005100, Spipo12G0029300, Spipo24G0012700
